Protein sumoylation in Angiostrongylus costaricensis

Class: Protein modification. Proteins placed by automatic annotation (unreviewed entries).

Other members. Genes: ACOC_LOCUS2359 (A0A158PES0), ACOC_LOCUS6226 (A0A158PHB7)
